EMBL GEMs Mycoplasma wenyonii str Massachusetts: Transport, extracellular
Organism: Mycoplasma wenyonii str Massachusetts
23 reactions and 2 genes.
The model file names no subsystems; reactions are grouped by the subsystem or pathway that their identifiers have in BiGG, VMH, KEGG or MetaCyc, so a group may be only a fragment of its pathway.

1. Acetaldehyde reversible transport (ACALDt)
   Acetaldehyde [extracellular space] <=> Acetaldehyde [cytosol]
   Genes: none (spontaneous)

2. L alanine reversible transport via proton symport (ALAt2r)
   L-Alanine [extracellular space] + H+ [extracellular space] <=> L-Alanine [cytosol] + H+ [cytosol]

3. L arganine reversible transport via proton symport (ARGt2r)
   L-Arginine [extracellular space] + H+ [extracellular space] => L-Arginine [cytosol] + H+ [cytosol]

4. Benzoate transport (diffusion) (BZt)
   Benzoate [extracellular space] <=> Benzoate [cytosol]
   Genes: none (spontaneous)

5. CO2 transporter via diffusion (CO2t)
   CO2 [extracellular space] <=> CO2 [cytosol]
   Genes: none (spontaneous)

6. Deoxyguanosine transport in via proton symport (DGSNt2)
   Deoxyguanosine [extracellular space] + H+ [extracellular space] => Deoxyguanosine [cytosol] + H+ [cytosol]

7. Iron  II  transport (FE2t)
   Fe2+ [extracellular space] => Fe2+ [cytosol]

8. Glycine reversible transport via proton symport (GLYt2r)
   Glycine [extracellular space] + H+ [extracellular space] <=> Glycine [cytosol] + H+ [cytosol]

9. Guanine transport (GUAt)
   Guanine [extracellular space] <=> Guanine [cytosol]

10. H2O transport via diffusion (H2Ot)
   H2O [extracellular space] <=> H2O [cytosol]
   Genes: none (spontaneous)

11. H2St
   Hydrogen sulfide [extracellular space] <=> Hydrogen sulfide [cytosol]
   Genes: none (spontaneous)

12. Potassium reversible transport  via proton symport (Kt2r)
   H+ [extracellular space] + Potassium [extracellular space] => H+ [cytosol] + Potassium [cytosol]
   Genes: WP_014849922.1 or (WP_014849922.1 and WP_014849923.1)

13. L lactate reversible transport via proton symport (L_LACt2r)
   H+ [extracellular space] + L-Lactate [extracellular space] <=> H+ [cytosol] + L-Lactate [cytosol]

14. LYStiDF (LYSt5r)
   L-Lysine [extracellular space] <=> L-Lysine [cytosol]

15. L methionine reversible transport via proton symport (METt2r)
   H+ [extracellular space] + L-Methionine [extracellular space] <=> H+ [cytosol] + L-Methionine [cytosol]

16. Nicotinic acid transport (NACt)
   Nicotinate [extracellular space] => Nicotinate [cytosol]

17. Ammonia reversible transport (NH4t)
   Ammonium [extracellular space] <=> Ammonium [cytosol]
   Genes: none (spontaneous)

18. NMN permease (NMNP)
   NMN [extracellular space] => NMN [cytosol]

19. NMN transport via NMN glycohydrolase (NMNt7), EC 3.2.2.14
   H2O [cytosol] + NMN [extracellular space] => H+ [cytosol] + Nicotinamide [cytosol] + Alpha-D-Ribose 5-phosphate [cytosol]

20. O2 transport  diffusion (O2t)
   O2 [extracellular space] <=> O2 [cytosol]
   Genes: none (spontaneous)

21. Thiamine transport in via proton symport (THMt2)
   H+ [extracellular space] + Thiamin [extracellular space] => H+ [cytosol] + Thiamin [cytosol]

22. Xanthine reversible transport (XANt)
   Xanthine [extracellular space] <=> Xanthine [cytosol]

23. Xanthosine transport in via proton symport (XTSNt2)
   H+ [extracellular space] + Xanthosine [extracellular space] <=> H+ [cytosol] + Xanthosine [cytosol]